EMBL GEMs Atopococcus tabaci DSM 17538: NAD Metabolism
Organism: Atopococcus tabaci DSM 17538
4 reactions and 3 genes.
The model file names no subsystems; reactions are grouped by the subsystem or pathway that their identifiers have in BiGG, VMH, KEGG or MetaCyc, so a group may be only a fragment of its pathway.

1. Nicotinamide ribonucleotide phosphohydrolase (NMNHYD), EC 3.1.3.5
   H2O + NMN -> Phosphate + N Ribosylnicotinamide C11H15N2O5  (cytosol)
   Genes: WP_028274258.1

2. Purine nucleoside phosphorylase (PNP), EC 2.4.2.1
   Phosphate + N Ribosylnicotinamide C11H15N2O5 <-> H+ + Nicotinamide + Alpha-D-Ribose 1-phosphate  (cytosol)
   Genes: WP_028273070.1 or WP_028273107.1

3. Nucleotide phosphatase (NP1), EC 2.4.2.1
   H+ + Nicotinate + Alpha-D-Ribose 1-phosphate -> Phosphate + Nicotinate D-ribonucleoside  (cytosol)

4. Nicotinate D-ribonucleotide synthase (ATP) (NICRNS), EC 2.7.1.173
   ATP + Nicotinate D-ribonucleoside -> ADP + H+ + Nicotinate D-ribonucleotide  (cytosol)
   Genes: WP_028274258.1

Genes: WP_028274258.1, WP_028273070.1, WP_028273107.1